A KEGG organism pathway
Organism: Nitrospina watsonii (Prokaryotes > Bacteria > Nitrospinota > Nitrospina)
Derived from the reference map by orthology, which does not show that the pathway is active here.

Reaction sequence 1 (genes listed for only part of it):
1) D-Glucose 1-phosphate => UDP-glucose. Reaction R00289. No gene is listed for this step.
2) UDP-glucose => Amylose. Reaction R00292. No gene is listed for this step.
3) From the substrate of step 1: D-Glucose 1-phosphate => ADP-glucose. ATP + D-Glucose 1-phosphate <=> Diphosphate + ADP-glucose (R00948, EC 2.7.7.27). Catalysed by glucose-1-phosphate adenylyltransferase: glgC (NSPWAT_0811).
4) ADP-glucose => Amylose. ADP-glucose + Amylose <=> ADP + Amylose (R02421, EC 2.4.1.21). Catalysed by starch synthase: glgA (NSPWAT_1859).
5) Amylose <=> Starch (R02110, EC 2.4.1.18). Catalysed by 1,4-alpha-glucan branching enzyme: NSPWAT_0317.

Reaction sequence 2:
1) Starch => D-Glucose 1-phosphate. Starch + Orthophosphate <=> Amylose + D-Glucose 1-phosphate (R02111, EC 2.4.1.1). Catalysed by glycogen phosphorylase: glgP (NSPWAT_1607), NSPWAT_2250.
2) D-Glucose 1-phosphate <=> D-Glucose 6-phosphate (R08639, EC 5.4.2.2). Catalysed by phosphomannomutase / phosphoglucomutase: algC (NSPWAT_0367).

Further reactions:
  Starch => Maltodextrin. Starch + n H2O <=> (n+1) Maltodextrin (R11261, EC 3.2.1.68). Catalysed by isoamylase: glgX (NSPWAT_2448).
  D-Glucose => D-Glucose 6-phosphate. ATP + D-Glucose <=> ADP + D-Glucose 6-phosphate (R00299, EC 2.7.1.2). Catalysed by glucokinase: glk (NSPWAT_1237).
  D-Glucose 6-phosphate <=> D-Fructose 6-phosphate (R00771, EC 5.3.1.9). Catalysed by glucose-6-phosphate isomerase: pgi (NSPWAT_1235).
  UDP-glucose => Sucrose 6'-phosphate. UDP-glucose + D-Fructose 6-phosphate <=> UDP + Sucrose 6'-phosphate (R00766, EC 2.4.1.14). Catalysed by sucrose-phosphate synthase: sps (NSPWAT_1032).
  D-Fructose + UDP-glucose => Sucrose. UDP-glucose + D-Fructose <=> UDP + Sucrose (R00806, EC 2.4.1.13). Catalysed by sucrose synthase: susA (NSPWAT_1033).

The pathway described above: Starch and sucrose metabolism - Nitrospina watsonii
KEGG pathway nwt00500
Class: Metabolism > Carbohydrate metabolism

Modules complete in this genome:
  Glycogen biosynthesis, glucose-1P => glycogen/starch (M00854)
